Coronavirus disease - COVID-19 - Suncus etruscus (white-toothed pygmy shrew)
KEGG pathway setr05171
Organism: Suncus etruscus (white-toothed pygmy shrew) (Eukaryotes > Animals > Mammals > Eulipotyphla)
The steps and any description are KEGG's general ones. This genome's genes are matched to them by orthology.
Class: Human Diseases > Infectious disease: viral

[Interactions and regulation (reference wiring, genes placed by orthology)]
Angiotensin II activates AGTR1.
ACE2 has lost its interaction with Angiotensin (1-7).
Angiotensin (1-7) has lost its interaction with MAS1.
CYBB activates Superoxide/Hydrogen peroxide.
Superoxide/Hydrogen peroxide activates NFKB1/RELA.
NFKB1/RELA induces expression of TNF, IL1B, IL12A/IL12B, MMP10, MMP1, 126031719 [CCL2] and CXCL8.
TNF activates TNFRSF1A.
TNFRSF1A indirectly activates NFKBIA/NFKBIB.
HBEGF activates EGFR.
RNA has lost its interaction with the complex of RPS2 group (RPS2, RPS3, RPS5, RPS6, RPS8, RPS10, RPS11, RPS12, RPS14, RPS15, RPS15A, RPS19, RPS20, RPS27A, RPS28, FAU, RPSA, 126003609 [RP-S3e], 126010934 [RP-S3Ae], 126018963 [RP-S4e], 126012116 [RP-S6e], 126024453 [RP-S7e], 126013778 [RP-S13e], 126006773 [RP-S15e], 126030980 [RP-S20e], 126001300 [RP-S23e], 126032331 [RP-S23e], 125998171 [RP-S24e], 126011332 [RP-S27Ae], 126018052 [RP-S28e], 125999318 [RP-S29e], 126014112 [RP-S29e], 126001641 [RP-S30e], 126004460 [RP-SAe]) + RPL3L group (RPL3L, RPL3, RPL4, RPL6, RPL7, RPL7A, RPL8, RPL10, RPL10L, RPL10A, RPL11, RPL12, RPL13, RPL18A, RPL22L1, RPL22, RPL28, RPL30, RPL31, RPL32, RPL35, UBA52, RPL36AL, RPLP0, RPLP1, RPLP2, 125997932 [RP-L3e], 126003604 [RP-L6e], 126008464 [RP-L7e], 126027776 [RP-L9e], 125998849 [RP-L10e], 126006181 [RP-L10e], 126005832 [RP-L10Ae], 126012257 [RP-L11e], 126009189 [RP-L12e], 125999471 [RP-L13Ae], 126011918 [RP-L18e], 126026106 [RP-L18e], 126009146 [RP-L18Ae], 126001421 [RP-L21e], 126004221 [RP-L21e], 126021898 [RP-L21e], 126027110 [RP-L21e], 126013912 [RP-L22e], 126020433 [RP-L22e], 126017472 [RP-L23e], 125998135 [RP-L26e], 126024682 [RP-L26e], 126003807 [RP-L29e], 126018345 [RP-L31e], 126013788 [RP-L32e], 125997519 [RP-L34e], 126005843 [RP-L34e], 126018983 [RP-L35e], 125994844 [RP-L35Ae], 126013823 [RP-L35Ae], 126027112 [RP-L35Ae], 126007571 [RP-L37e], 126024687 [RP-L37e], 125999483 [RP-L37Ae], 126022874 [RP-L37Ae], 126013524 [RP-L39e], 126026132 [RP-L39e], 126011478 [RP-L40e], 126022834 [RP-L44e], 126033710 [RP-LP0], 126008710 [RP-LP1], 126023894 [RP-LP2]).
IL6R activates IL6ST.
IL6ST activates JAK1.
JAK1 activates STAT3.
STAT3 activates NFKB1/RELA.
The complex of IL6R + IL6ST activates JAK1.
SYK activates PIK3CD group (PIK3CD, PIK3CB, PIK3CA, PIK3R1, PIK3R3, PIK3R2) and PLCG1/PLCG2.
PLCG1/PLCG2 activates Diacylglycerol.
Diacylglycerol activates PRKCA/PRKCB/PRKCG.
TLR2/TLR4 activates MYD88.
MYD88 activates IRAK1/IRAK4.
IRAK1/IRAK4 activates TRAF6.
TRAF6 activates the complex of MAP3K7 + TAB2.
TLR7/TLR8 activates IRAK1/IRAK4.
TLR3 activates TRAF3.
TRAF3 activates the complex of IKBKE + TBK1.
The complex of IKBKE + TBK1 activates IRF3 by phosphorylation.
IRF3 induces expression of IFNA6/126003615 [IFNA] and IFNB1.
MAP3K7 indirectly activates MAPK9/MAPK10/MAPK8.
MAP3K7 activates CHUK/IKBKB/IKBKG by phosphorylation.
MAPK9/MAPK10/MAPK8 activates JUN/FOS by phosphorylation.
CHUK/IKBKB/IKBKG phosphorylates NFKBIB/NFKBIA.
ISG15 binds IFIH1.
IFIH1 activates MAVS.
MAVS activates TRAF3.
126016066 [CASP1] activates IL1B.
ISG15 binds IRF3.
CGAS activates Cyclic GMP-AMP.
Cyclic GMP-AMP activates STING1.
STING1 binds TBK1.
TBK1 activates IRF3.
IFNAR2/126026058 [IFNAR1]/126026082 [IFNAR1] binds JAK1/TYK2.
JAK1/TYK2 activates STAT1 and STAT2 by phosphorylation.
STAT2 binds IRF9.
IRF9 induces expression of ADAR, OAS3/OAS1, MX1/MX2 and EIF2AK2.
STAT1 binds IRF9.
126015875 [IGH] binds C1QA group (C1QA, C1QB, C1QC, C1R, C1S).
C1QA group activates C2 and 125996217 [C4].
CFB activates C3.
C3 activates C3AR1.
126008811 [C5] activates C6 group (C6, C7, C8A, C8B, C8G, C9, 126008811 [C5]) and 126027513 [C5AR1] group (126027513 [C5AR1], 126027514 [C5AR1], 126027516 [C5AR1], 126027527 [C5AR1], 126027528 [C5AR1], 126028584 [C5AR1], 126028585 [C5AR1], 126028586 [C5AR1], 126028588 [C5AR1], 126028589 [C5AR1], 126028590 [C5AR1], 126028591 [C5AR1], 126028592 [C5AR1], 126028593 [C5AR1]).
126027513 [C5AR1] group indirectly activates SELP and VWF.
C7 group (C6, C7, C8A, C8B, C8G, C9) activates C6 group.
125995016 [MBL]/125995017 [MBL]/126033725 [MBL] activates MASP1/MASP2.
MASP1/MASP2 activates MASP1 and F2.
MASP1 activates CFD.
CFD activates C3.
F2 activates F13A1/F13B.

[Genes]
PIK3CD (126011501): phosphatidylinositol 4,5-bisphosphate 3-kinase catalytic subunit delta isoform [K00922; EC 2.7.1.153]
PIK3CB (126012035): phosphatidylinositol 4,5-bisphosphate 3-kinase catalytic subunit beta isoform [K00922; EC 2.7.1.153]
PIK3CA (126012036): phosphatidylinositol 4,5-bisphosphate 3-kinase catalytic subunit alpha isoform [K00922; EC 2.7.1.153]
PLCG1 (126017276): 1-phosphatidylinositol 4,5-bisphosphate phosphodiesterase gamma-1 isoform X1 [K01116; EC 3.1.4.11]
126001078: angiotensin-converting enzyme-like [K01283; EC 3.4.15.1]
126001089: LOW QUALITY PROTEIN: angiotensin-converting enzyme-like protein Ace3 [K01283; EC 3.4.15.1]
F2 (126017921): prothrombin [K01313; EC 3.4.21.5]
C1R (126006532): complement C1r subcomponent [K01330; EC 3.4.21.41]
C1S (126006663): LOW QUALITY PROTEIN: complement C1s subcomponent [K01331; EC 3.4.21.42]
C2 (125996183): complement C2 [K01332; EC 3.4.21.43]
CFD (126030817): complement factor D [K01334; EC 3.4.21.46]
CFB (125996204): complement factor B [K01335; EC 3.4.21.47]
126016066: caspase-1-like [K01370; EC 3.4.22.36]
MMP1 (126016456): interstitial collagenase [K01388; EC 3.4.24.7]
MMP10 (126016049): stromelysin-2 [K01394; EC 3.4.24.17]
NFKB1 (126027544): nuclear factor NF-kappa-B p105 subunit [K02580]
NFKBIB (126027696): NF-kappa-B inhibitor beta [K02581]
PIK3R1 (126001552): LOW QUALITY PROTEIN: phosphatidylinositol 3-kinase regulatory subunit alpha [K02649]
PIK3R3 (126011086): phosphatidylinositol 3-kinase regulatory subunit gamma isoform X1 [K02649]
PIK3R2 (126030200): phosphatidylinositol 3-kinase regulatory subunit beta [K02649]
PRKCA (126017297): protein kinase C alpha type [K02677; EC 2.7.11.13]
RPL10A (125996341): large subunit ribosomal protein L10Ae [K02865]
126005832: large subunit ribosomal protein L10Ae [K02865]
125998849: large subunit ribosomal protein L10e [K02866]
RPL10 (125999087): large subunit ribosomal protein L10e [K02866]
RPL10L (126001063): large subunit ribosomal protein L10e [K02866]
126006181: large subunit ribosomal protein L10e [K02866]
RPL11 (126011755): large subunit ribosomal protein L11e [K02868]
126012257: large subunit ribosomal protein L11e [K02868]
126009189: large subunit ribosomal protein L12e [K02870]
RPL12 (126009668): large subunit ribosomal protein L12e [K02870]
125999471: 60S ribosomal protein L13a-like [K02872]
RPL13 (126027301): large subunit ribosomal protein L13e [K02873]
126009146: large subunit ribosomal protein L18Ae [K02882]
RPL18A (126029460): large subunit ribosomal protein L18Ae [K02882]
126011918: LOW QUALITY PROTEIN: 60S ribosomal protein L18-like [K02883]
126026106: 60S ribosomal protein L18-like [K02883]
126001421: 60S ribosomal protein L21-like [K02889]
126004221: 60S ribosomal protein L21-like [K02889]
126021898: 60S ribosomal protein L21-like [K02889]
126027110: 60S ribosomal protein L21-like [K02889]
RPL22L1 (126011484): large subunit ribosomal protein L22e [K02891]
RPL22 (126011581): large subunit ribosomal protein L22e [K02891]
126013912: large subunit ribosomal protein L22e [K02891]
126020433: large subunit ribosomal protein L22e [K02891]
126017472: 60S ribosomal protein L23-like [K02894]
125998135: 60S ribosomal protein L26-like [K02898]
126024682: 60S ribosomal protein L26-like [K02898]
RPL28 (126028069): large subunit ribosomal protein L28e [K02903]
126003807: LOW QUALITY PROTEIN: 60S ribosomal protein L29-like [K02905]
RPL30 (126009490): large subunit ribosomal protein L30e [K02908]
126018345: 60S ribosomal protein L31-like [K02910]
RPL31 (126024684): 60S ribosomal protein L31 isoform X1 [K02910]
RPL32 (125998098): large subunit ribosomal protein L32e [K02912]
126013788: large subunit ribosomal protein L32e [K02912]
125997519: 60S ribosomal protein L34 [K02915]
126005843: 60S ribosomal protein L34-like [K02915]
125994844: 60S ribosomal protein L35a [K02917]
126013823: 60S ribosomal protein L35a [K02917]
126027112: 60S ribosomal protein L35a-like [K02917]
RPL35 (126009673): large subunit ribosomal protein L35e [K02918]
126018983: large subunit ribosomal protein L35e [K02918]
125999483: 60S ribosomal protein L37a-like [K02921]
126022874: 60S ribosomal protein L37a-like [K02921]
126007571: 60S ribosomal protein L37-like [K02922]
126024687: 60S ribosomal protein L37-like [K02922]
126013524: 60S ribosomal protein L39 [K02924]
126026132: 60S ribosomal protein L39-like [K02924]
125997932: large subunit ribosomal protein L3e [K02925]
RPL3L (126001578): large subunit ribosomal protein L3e [K02925]
RPL3 (126006267): large subunit ribosomal protein L3e [K02925]
126011478: ubiquitin-large subunit ribosomal protein L40e [K02927]
UBA52 (126029465): ubiquitin-60S ribosomal protein L40 [K02927]
RPL36AL (125999551): 60S ribosomal protein L36a-like [K02929]
126022834: 60S ribosomal protein L36a-like [K02929]
RPL4 (126015515): large subunit ribosomal protein L4e [K02930]
126003604: large subunit ribosomal protein L6e [K02934]
RPL6 (126031086): large subunit ribosomal protein L6e [K02934]
RPL7A (126008543): large subunit ribosomal protein L7Ae [K02936]
126008464: large subunit ribosomal protein L7e [K02937]
RPL7 (126020376): large subunit ribosomal protein L7e [K02937]
RPL8 (125997437): large subunit ribosomal protein L8e [K02938]
126027776: LOW QUALITY PROTEIN: 60S ribosomal protein L9-like [K02940]
RPLP0 (126030617): large subunit ribosomal protein LP0 [K02941]
126033710: large subunit ribosomal protein LP0 [K02941]
126008710: large subunit ribosomal protein LP1 [K02942]
RPLP1 (126016015): large subunit ribosomal protein LP1 [K02942]
RPLP2 (126019097): large subunit ribosomal protein LP2 [K02943]
126023894: large subunit ribosomal protein LP2 [K02943]
RPS10 (125996346): small subunit ribosomal protein S10e [K02947]
RPS11 (126027218): small subunit ribosomal protein S11e [K02949]
RPS12 (126030548): 40S ribosomal protein S12 [K02951]
126013778: 40S ribosomal protein S13-like [K02953]
RPS14 (126006467): 40S ribosomal protein S14 [K02955]
RPS15A (126030972): 40S ribosomal protein S15a [K02957]
126006773: 40S ribosomal protein S15-like [K02958]
RPS15 (126030037): 40S ribosomal protein S15 [K02958]
RPS19 (126028173): small subunit ribosomal protein S19e [K02966]
RPS20 (126020831): small subunit ribosomal protein S20e [K02969]
126030980: small subunit ribosomal protein S20e [K02969]
126001300: 40S ribosomal protein S23-like [K02973]
126032331: 40S ribosomal protein S23-like [K02973]
125998171: 40S ribosomal protein S24 [K02974]
126011332: ubiquitin-40S ribosomal protein S27a-like [K02977]
RPS27A (126024387): ubiquitin-40S ribosomal protein S27a [K02977]
126018052: 40S ribosomal protein S28-like [K02979]
RPS28 (126031194): 40S ribosomal protein S28 [K02979]
125999318: 40S ribosomal protein S29-like [K02980]
126014112: 40S ribosomal protein S29 [K02980]
RPS2 (126000923): small subunit ribosomal protein S2e [K02981]
126001641: small subunit ribosomal protein S30e [K02983]
FAU (126018050): small subunit ribosomal protein S30e [K02983]
126010934: LOW QUALITY PROTEIN: 40S ribosomal protein S3a-like [K02984]
126003609: small subunit ribosomal protein S3e [K02985]
RPS3 (126018289): small subunit ribosomal protein S3e [K02985]
126018963: 40S ribosomal protein S4, X isoform-like [K02987]
RPS5 (126028055): 40S ribosomal protein S5 [K02989]
RPS6 (126002530): small subunit ribosomal protein S6e [K02991]
126012116: small subunit ribosomal protein S6e [K02991]
126024453: small subunit ribosomal protein S7e [K02993]
RPS8 (126011290): small subunit ribosomal protein S8e [K02995]
RPSA (125998157): small subunit ribosomal protein SAe [K02998]
126004460: small subunit ribosomal protein SAe [K02998]
TNF (125996221): tumor necrosis factor [K03156]
TNFRSF1A (126006951): LOW QUALITY PROTEIN: tumor necrosis factor receptor superfamily member 1A [K03158]
TRAF3 (126033344): TNF receptor-associated factor 3 [K03174]
TRAF6 (126017923): TNF receptor-associated factor 6 [K03175; EC 2.3.2.27]
VWF (126006504): LOW QUALITY PROTEIN: von Willebrand factor [K03900]
FGA (126003442): fibrinogen alpha chain [K03903]
FGB (126003443): fibrinogen beta chain [K03904]
FGG (126003427): fibrinogen gamma chain [K03905]
F13B (126003501): coagulation factor XIII B chain [K03906]
F13A1 (125996003): LOW QUALITY PROTEIN: coagulation factor XIII A chain [K03917; EC 2.3.2.13]
C1QA (126011270): complement C1q subcomponent subunit A [K03986]
C1QB (126011266): complement C1q subcomponent subunit B [K03987]
C1QC (126011271): complement C1q subcomponent subunit C [K03988]
125996217: complement C4-like [K03989]
C3 (126031197): complement C3 [K03990]
125995016: mannose-binding protein C-like [K03991]
125995017: mannose-binding protein C-like [K03991]
126033725: mannose-binding protein A-like [K03991]
MASP1 (126011932): mannan-binding lectin serine protease 1 isoform X1 [K03992; EC 3.4.21.-]
MASP2 (126011509): mannan-binding lectin serine protease 2 [K03993; EC 3.4.21.104]
126008811: complement component 5 [K03994]
C6 (125999858): complement component C6 [K03995]
C7 (125999901): complement component C7 [K03996]
C8A (126010984): complement component C8 alpha chain [K03997]
C8B (126010982): complement component C8 beta chain [K03998]
C8G (126009297): complement component C8 gamma chain [K03999]
C9 (126000419): complement component C9 [K04000]
C3AR1 (126006556): C3a anaphylatoxin chemotactic receptor [K04009]
126027513: C5a anaphylatoxin chemotactic receptor 1-like [K04010]
126027514: C5a anaphylatoxin chemotactic receptor 1-like [K04010]
126027516: C5a anaphylatoxin chemotactic receptor 1-like [K04010]
126027527: C5a anaphylatoxin chemotactic receptor 1-like [K04010]
126027528: C5a anaphylatoxin chemotactic receptor 1-like [K04010]
126028584: C5a anaphylatoxin chemotactic receptor 1-like [K04010]
126028585: C5a anaphylatoxin chemotactic receptor 1-like [K04010]
126028586: C5a anaphylatoxin chemotactic receptor 1-like [K04010]
126028588: C5a anaphylatoxin chemotactic receptor 1-like [K04010]
126028589: C5a anaphylatoxin chemotactic receptor 1-like [K04010]
126028590: C5a anaphylatoxin chemotactic receptor 1-like [K04010]
126028591: C5a anaphylatoxin chemotactic receptor 1-like [K04010]
126028592: LOW QUALITY PROTEIN: C5a anaphylatoxin chemotactic receptor 1-like [K04010]
126028593: C5a anaphylatoxin chemotactic receptor 1-like [K04010]
AGTR1 (126025545): type-1 angiotensin II receptor [K04166]
MAS1 (125995731): proto-oncogene Mas [K04303]
EGFR (126013961): epidermal growth factor receptor [K04361; EC 2.7.10.1]
MAPK3 (126029893): mitogen-activated protein kinase 3 [K04371; EC 2.7.11.24]
MAPK1 (126033704): mitogen-activated protein kinase 1 [K04371; EC 2.7.11.24]
FOS (126004042): protein c-Fos [K04379]
TAB2 (126031061): TGF-beta-activated kinase 1 and MAP3K7-binding protein 2 isoform X1 [K04404]
MAP3K7 (126006708): mitogen-activated protein kinase kinase kinase 7 isoform X1 [K04427; EC 2.7.11.25]
MAPK9 (126015663): mitogen-activated protein kinase 9 isoform X1 [K04440; EC 2.7.11.24]
MAPK10 (126032054): mitogen-activated protein kinase 10 isoform X1 [K04440; EC 2.7.11.24]
MAPK8 (126033690): mitogen-activated protein kinase 8 isoform X1 [K04440; EC 2.7.11.24]
MAPK14 (125996324): mitogen-activated protein kinase 14 isoform X1 [K04441; EC 2.7.11.24]
MAPK13 (125996366): mitogen-activated protein kinase 13 [K04441; EC 2.7.11.24]
MAPK11 (126006273): mitogen-activated protein kinase 11 [K04441; EC 2.7.11.24]
MAPK12 (126006370): mitogen-activated protein kinase 12 [K04441; EC 2.7.11.24]
JUN (126010979): transcription factor Jun [K04448]
CHUK (126033816): inhibitor of nuclear factor kappa-B kinase subunit alpha [K04467; EC 2.7.11.10]
IL1B (126024019): interleukin-1 beta [K04519]
STAT3 (126020260): signal transducer and activator of transcription 3 [K04692]
IRF9 (126001180): interferon regulatory factor 9 [K04693]
MYD88 (125998189): myeloid differentiation primary response protein MyD88 [K04729]
IRAK1 (125999355): interleukin-1 receptor-associated kinase 1 [K04730; EC 2.7.11.1]
IRAK4 (126022862): interleukin-1 receptor-associated kinase 4 [K04733; EC 2.7.11.1]
NFKBIA (125998702): NF-kappa-B inhibitor alpha [K04734]
RELA (126019025): transcription factor p65 [K04735]
IL6R (126020133): interleukin-6 receptor subunit alpha [K05055]
IL6ST (126000929): interleukin-6 receptor subunit beta [K05060]
126026058: interferon receptor 1 [K05130]
126026082: interferon receptor 1 [K05130]
IFNAR2 (126025796): interferon alpha/beta receptor 2 [K05131]
TLR3 (126006816): toll-like receptor 3 [K05401]
TLR7 (125999107): toll-like receptor 7 [K05404]
IL12A (126026256): interleukin-12 subunit alpha [K05406]
TBK1 (126021869): serine/threonine-protein kinase TBK1 isoform X1 [K05410; EC 2.7.11.10]
IRF3 (126027203): interferon regulatory factor 3 [K05411]
126003615: interferon alpha [K05414]
IFNA6 (126003784): interferon alpha-6 [K05414]
IFNB1 (126002675): interferon beta [K05415]
CSF3 (125999051): granulocyte colony-stimulating factor [K05423]
IL12B (126011600): interleukin-12 subunit beta [K05425]
IL2 (126004457): interleukin-2 [K05429]
SYK (126003376): tyrosine-protein kinase SYK isoform X1 [K05855; EC 2.7.10.2]
PLCG2 (126027269): 1-phosphatidylinositol 4,5-bisphosphate phosphodiesterase gamma-2 [K05859; EC 3.1.4.11]
SELP (126014290): P-selectin [K06496]
NRP1 (126013948): neuropilin-1 isoform X1 [K06724]
126015875: immunoglobulin alpha-2 heavy chain-like [K06856]
IKBKB (126006407): inhibitor of nuclear factor kappa-B kinase subunit beta isoform X1 [K07209; EC 2.7.11.10]
IKBKG (125999080): NF-kappa-B essential modulator isoform X1 [K07210]
IKBKE (126004522): inhibitor of nuclear factor kappa-B kinase subunit epsilon [K07211; EC 2.7.11.10]
HBEGF (126027052): proheparin-binding EGF-like growth factor [K08523]
TMPRSS2 (126025901): transmembrane protease serine 2 [K09633; EC 3.4.21.122]
ACE2 (125998723): angiotensin-converting enzyme 2 isoform X1 [K09708; EC 3.4.17.23]
CXCL8 (126032265): interleukin-8 [K10030]
TLR2 (126003414): toll-like receptor 2 [K10159]
TLR4 (126009607): LOW QUALITY PROTEIN: toll-like receptor 4 [K10160]
TLR8 (125999108): toll-like receptor 8 [K10170]
JAK1 (126010825): tyrosine-protein kinase JAK1 [K11217; EC 2.7.10.2]
TYK2 (126030267): non-receptor tyrosine-protein kinase TYK2 [K11219; EC 2.7.10.2]
STAT1 (126009005): LOW QUALITY PROTEIN: signal transducer and activator of transcription 1-alpha/beta [K11220]
STAT2 (126022154): LOW QUALITY PROTEIN: signal transducer and activator of transcription 2 [K11221]
ISG15 (126010927): ubiquitin cross-reactive protein [K12159]
IFIH1 (126009035): interferon-induced helicase C domain-containing protein 1 [K12647; EC 5.6.2.6]
MAVS (126017349): mitochondrial antiviral-signaling protein [K12648]
STING1 (126027042): stimulator of interferon genes protein [K12654]
126032652: C-X-C motif chemokine 10-like [K12671]
ADAR (126020695): double-stranded RNA-specific adenosine deaminase isoform X1 [K12968; EC 3.5.4.37]
OAS3 (126029500): 2'-5'-oligoadenylate synthase 3 [K14216; EC 2.7.7.84]
OAS1 (126030705): 2'-5'-oligoadenylate synthase 1 [K14216; EC 2.7.7.84]
126031719: monocyte chemotactic protein 1B-like [K14624]
MX1 (126025635): interferon-induced GTP-binding protein Mx [K14754]
MX2 (126025900): interferon-induced GTP-binding protein Mx [K14754]
EIF2AK2 (126024318): interferon-induced, double-stranded RNA-activated protein kinase [K16195; EC 2.7.11.1]
CGAS (126014330): cyclic GMP-AMP synthase [K17834; EC 2.7.7.86]
PRKCB (126030861): protein kinase C beta type isoform X1 [K19662; EC 2.7.11.13]
PRKCG (126027978): protein kinase C gamma type [K19663; EC 2.7.11.13]
CYBB (125999138): cytochrome b-245 heavy chain [K21421; EC 1.-.-.-]
